A KEGG organism pathway
Organism: Candidatus Kirkpatrickella diaphorinae (Prokaryotes > Bacteria > Alphaproteobacteria > Kirkpatrickella)
Derived from the reference map by orthology, which does not show that the pathway is active here.

Reactions
* Chorismate <=> Isochorismate (R01717, EC 5.4.4.2). Catalysed by isochorismate synthase: N5W20_01710.
* Isochorismate => (2S,3S)-2,3-Dihydro-2,3-dihydroxybenzoate. Isochorismate + H2O <=> (2S,3S)-2,3-Dihydro-2,3-dihydroxybenzoate + Pyruvate (R03037, EC 3.3.2.1). Catalysed by bifunctional isochorismate lyase / aryl carrier protein: N5W20_01715.
* (2S,3S)-2,3-Dihydro-2,3-dihydroxybenzoate => 2,3-Dihydroxybenzoate. (2S,3S)-2,3-Dihydro-2,3-dihydroxybenzoate + NAD+ <=> 2,3-Dihydroxybenzoate + NADH + H+ (R01505, EC 1.3.1.28). Catalysed by 2,3-dihydro-2,3-dihydroxybenzoate dehydrogenase: N5W20_01720.
* 2,3-Dihydroxybenzoate => Enterochelin. 6 ATP + 3 2,3-Dihydroxybenzoate + 3 L-Serine <=> Enterochelin + 6 AMP + 6 Diphosphate (R07644, EC 6.3.2.14). Catalysed by bifunctional isochorismate lyase / aryl carrier protein: N5W20_01715; enterobactin synthetase component D / holo-[acyl-carrier protein] synthase: N5W20_01735.

Other genes on the map
* N5W20_01740: AMP-binding protein [K04783; EC 6.3.2.-]
* N5W20_01760: amino acid adenylation domain-containing protein [K04784]
* N5W20_01750: Gfo/Idh/MocA family oxidoreductase [K04785]
* N5W20_01755: SDR family NAD(P)-dependent oxidoreductase [K04786]

This pathway is Biosynthesis of siderophore group nonribosomal peptides - Candidatus Kirkpatrickella diaphorinae.
KEGG pathway kdp01053
Class: Metabolism > Metabolism of terpenoids and polyketides
